Organism: Zea mays CML69
Source: MaizeGDB_E2P2_CML69 E2P2 pathway table (computationally predicted pathway/genome database)

Steps:
1. S-adenosyl-L-methionine + chloride => S-adenosyl-L-homocysteine + methyl chloride (EC 2.1.1.165)
   no enzyme is linked to this step in the database
2. S-adenosyl-L-methionine + iodide => S-adenosyl-L-homocysteine + methyl iodide (EC 2.1.1.165)
   enzyme: methyl halide transferase, encoded by Zm00020ab382540
3. S-adenosyl-L-methionine + bromide => S-adenosyl-L-homocysteine + methyl bromide (EC 2.1.1.165)
   no enzyme is linked to this step in the database
   follows step 1

Genes (1): Zm00020ab382540

This is the pathway methylhalides biosynthesis (plants)

Identifier: PWY-6730
Synonyms: biogenesis of methylhalides (plants)
Pathway class: Other Biosynthesis
Evidence in the reference record: computational

Summary (from the reference record of this pathway):
In recent years the destruction of the ozone layer due to the action of halogen radicals and its negative effects on earth has occupied scientific and popular imagination. Methyl halides from biogenic emissions are the main transporters of halogen radicals from the atmosphere to stratosphere. Of the halides, methyl chloride is the most abundant and is released from specific fungi and plants and by the burning of biomass. methyl bromide, which was extensively used as a soil fumigant and is known to strongly deplete stratospheric ozone, has been prohibited in recent times, but is produced by some marine organisms. methyl iodide has lesser half life that methyl chloride and methyl bromide but is known to affect the formation of marine aerosol formation and cloud condensation nuclei [PMID 10508052]. The anthropogenic, marine and terrestrial biogenic sources of halides are known [PMID 11791711, 10508052], but the mechanisms of biosynthesis are poorly understood. The enzymes involved are halide ion methyltransferase (HMT) and halide/thiol methyltransferase (HTMT). Several flowering plant families are involved in the formation of methyl halides [PMID 2371563, 7721844].
